Vesicle trafficking > endocytic trafficking > ubiquitylated cargo adaptation > cargo deubiquitination
Eucalyptus grandis, MapMan bin assignment (PLAZA 5.0)

Identifier: 22.4.3.2
Parent bin: Vesicle trafficking > endocytic trafficking > ubiquitylated cargo adaptation
Child terms with annotated genes: Vesicle trafficking > endocytic trafficking > ubiquitylated cargo adaptation > cargo deubiquitination > deubiquitinase (AMSH) (4); Vesicle trafficking > endocytic trafficking > ubiquitylated cargo adaptation > cargo deubiquitination > deubiquitinase recruiting protein (BRO1) (1)

Vesicle trafficking > endocytic trafficking > ubiquitylated cargo adaptation > cargo deubiquitination > deubiquitinase (AMSH) (4):
Eucgr.B00739, LOC104415218, LOC104421744, LOC104433532

Vesicle trafficking > endocytic trafficking > ubiquitylated cargo adaptation > cargo deubiquitination > deubiquitinase recruiting protein (BRO1) (1):
LOC104433181
